sulfatereductionII(assimilatory) in Solanum lycopersicum
Subsystem of PlantCoreMetabolism v2.0.0 (sshameer/Vallarino_et_al_2021), a genome-scale metabolic model of Solanum lycopersicum. It holds 3 reactions and 4 genes.

1. SULFATE-ADENYLYLTRANS-RXN:Sulfate adenylyltransferase, EC 2.7.7.4
   0.9 ATP + 0.45 H+ + 0.1 aATP + Sulfate => APS + 0.55 PPi + 0.45 bPPI  (plastid)
   Genes: Solyc03g005250_._3 or LOC101259979 [Solyc09g082860_._3] or LOC101256557 [Solyc03g005260_._3]

2. 1.8.4.9-RXN:Adenylyl-sulfate reductase (glutathione)
   2 GSH + APS => 0.09 OXIDIZED-GLUTATHIONE + AMP + 0.17 aSO3 + 1.92 H+ + 0.91 OXIDIZED-GLUTATHIONE + 0.83 Sulfite  (plastid)

3. SULFITE-REDUCTASE-FERREDOXIN-RXN:Sulfite reductase (ferredoxin), EC 1.8.7.1
   6 Reduced_ferredoxins + 0.17 aSO3 + 6.83 H+ + 0.83 Sulfite => 3 H2O + H2S + 6 Oxidized_ferredoxins  (plastid)
   Genes: LOC101055609 [Solyc11g065620_._2]

Genes: Solyc03g005250_._3, LOC101259979, LOC101256557, LOC101055609